Osmoregulated periplasmic glucan (OPG) biosynthesis in Gluconobacter morbifer G707

Class: Glycan metabolism. Proteins placed by automatic annotation (unreviewed entries).

Other members. Genes: GMO_15940 (G6XJC8)
